Organism: Kitasatospora cheerisanensis KCTC 2395. Proteins placed by automatic annotation (unreviewed entries).

Other members. Genes: KCH_62980 (A0A066YV60)

Pathway: L-phenylalanine degradation (amino-acid degradation) in Kitasatospora cheerisanensis KCTC 2395.
